Pathway: Porphyrin metabolism - Spiroplasma taiwanense
KEGG pathway stai00860
Organism: Spiroplasma taiwanense (Prokaryotes > Bacteria > Mycoplasmatota > Spiroplasma)
Genes are placed on KEGG's reference pathway by orthology. The organism may not use every step.
Class: Metabolism > Metabolism of cofactors and vitamins

Porphyrins are a group of chemical compounds with the backbone ring structure consisting of four linked pyrrole units. Metal complexes of porphyrins, as well as those of corrinoids with the one-carbon shorter ring structure, play important biological roles. They include iron-containing heme, magnesium-containing chlorophyll, nickel-containing coenzyme F430 and cobalt-containing cobamide (such as vitamin B12 coenzyme) as shown in this map.

Reactions
* Cob(II)yrinate a,c diamide => Adenosyl cobyrinate a,c diamide. 2 ATP + 2 Cob(II)yrinate a,c diamide + [Reduced NADPH---hemoprotein reductase] <=> 2 Triphosphate + 2 Adenosyl cobyrinate a,c diamide + [Oxidized NADPH---hemoprotein reductase] (R12184, EC 2.5.1.17). Catalysed by cob(I)alamin adenosyltransferase: STAIW_v1c01180.
* Cob(I)yrinate a,c diamide => Adenosyl cobyrinate a,c diamide. Cob(I)yrinate a,c diamide + ATP <=> Adenosyl cobyrinate a,c diamide + Triphosphate (R05220, EC 2.5.1.17). Catalysed by cob(I)alamin adenosyltransferase: STAIW_v1c01180.
* Cob(I)alamin => Cobamide coenzyme. ATP + Cob(I)alamin <=> Triphosphate + Cobamide coenzyme (R01492, EC 2.5.1.17). Catalysed by cob(I)alamin adenosyltransferase: STAIW_v1c01180.
* Cobinamide => Adenosyl cobinamide. ATP + Cobinamide <=> Triphosphate + Adenosyl cobinamide (R07268, EC 2.5.1.17). Catalysed by cob(I)alamin adenosyltransferase: STAIW_v1c01180.
